7-cyano-7-deazaguanine biosynthesis in Paenalicyclobacillus macrosporangiidus

Class: Purine metabolism. Proteins placed by automatic annotation (unreviewed entries).

Member: 6-carboxytetrahydropterin synthase (EC 4.1.2.50). Genes: SAMN05421543_11115 (A0A1I7JNW7)
  7,8-dihydroneopterin 3'-triphosphate + H2O = 6-carboxy-5,6,7,8-tetrahydropterin + triphosphate + acetaldehyde + 2 H(+) [RHEA:27966]
Member: 7-carboxy-7-deazaguanine synthase (EC 4.3.99.3). Genes: queE (SAMN05421543_11116, A0A1I7JNX8)
  6-carboxy-5,6,7,8-tetrahydropterin + H(+) = 7-carboxy-7-carbaguanine + NH4(+) [RHEA:27974]
Member: 7-cyano-7-deazaguanine synthase (EC 6.3.4.20). Genes: queC (SAMN05421543_106199, A0A1I7IG46)
  7-carboxy-7-carbaguanine + NH4(+) + 2 ATP = 7-cyano-7-carbaguanine + 2 AMP + 2 diphosphate + 2 H(+) [RHEA:27982]
